Menaquinone biosynthesis in Bombilactobacillus mellis

Class: Quinol/quinone metabolism. Proteins placed by automatic annotation (unreviewed entries).

Sub-pathway: menaquinol from 1,4-dihydroxy-2-naphthoate
Step 2 of 2: demethylmenaquinone methyltransferase (EC 2.1.1.163). Genes: ubiE (JG29_15710, A0A0F4KP85)
  a 2-demethylmenaquinol + S-adenosyl-L-methionine = a menaquinol + S-adenosyl-L-homocysteine + H(+) [RHEA:42640]

Not placed at a step:
Member: o-succinylbenzoate--CoA ligase (EC 6.2.1.26). Genes: menE (JG29_01850, A0A0F4L0N4)
  2-succinylbenzoate + ATP + CoA = 2-succinylbenzoyl-CoA + AMP + diphosphate [RHEA:17009]
Member: 1,4-dihydroxy-2-naphthoyl-CoA synthase (EC 4.1.3.36). Genes: menB (JG29_01860, A0A0F4KX18)
  2-succinylbenzoyl-CoA + H(+) = 1,4-dihydroxy-2-naphthoyl-CoA + H2O [RHEA:26562]
Other members. Genes: JG29_15730 (A0A0F4KNH6)
